A KEGG organism pathway
Organism: Poseidonibacter parvus (Prokaryotes > Bacteria > Campylobacterota > Poseidonibacter)
Projected from a reference pathway through KEGG orthologs, so not all of it need apply to this organism.

[Reaction sequence 1]
1) GDP-mannose => GDP-4-dehydro-6-deoxy-D-mannose. GDP-mannose <=> GDP-4-dehydro-6-deoxy-D-mannose + H2O (R00888, EC 4.2.1.47). Catalysed by GDPmannose 4,6-dehydratase: LPB137_09910.
2) GDP-4-dehydro-6-deoxy-D-mannose => GDP-L-fucose. GDP-L-fucose + NADP+ <=> GDP-4-dehydro-6-deoxy-D-mannose + NADPH + H+ (R05692, EC 1.1.1.271). Catalysed by GDP-L-fucose synthase: LPB137_09905.

[Reaction sequence 2 (genes listed for only part of it)]
1) D-Mannose => D-Mannose 6-phosphate. Reaction R01326. No gene is listed for this step.
2) D-Mannose 6-phosphate <=> D-Mannose 1-phosphate (R01818, EC 5.4.2.8). Catalysed by phosphomannomutase / phosphoglucomutase: LPB137_10340, LPB137_00115.
3) D-Mannose 1-phosphate => GDP-mannose. GTP + D-Mannose 1-phosphate <=> Diphosphate + GDP-mannose (R00885, EC 2.7.7.13). Catalysed by mannose-1-phosphate guanylyltransferase: LPB137_09915.

[Further reactions]
D-Fructose => D-Fructose 6-phosphate. ATP + D-Fructose <=> ADP + D-Fructose 6-phosphate (R00760, EC 2.7.1.4). Catalysed by fructokinase: LPB137_07220.
D-Fructose 1,6-bisphosphate => D-Fructose 6-phosphate. D-Fructose 1,6-bisphosphate + H2O <=> D-Fructose 6-phosphate + Orthophosphate (R00762, EC 3.1.3.11). Catalysed by fructose-1,6-bisphosphatase I: LPB137_07345.
D-Fructose 1,6-bisphosphate <=> D-Glyceraldehyde 3-phosphate. D-Fructose 1,6-bisphosphate <=> Glycerone phosphate + D-Glyceraldehyde 3-phosphate (R01068, EC 4.1.2.13). Catalysed by fructose-bisphosphate aldolase, class II: LPB137_02635.
D-Glyceraldehyde 3-phosphate <=> Glycerone phosphate (R01015, EC 5.3.1.1). Catalysed by triosephosphate isomerase (TIM): LPB137_01635.
D-Fructose 1-phosphate <=> Glycerone phosphate + D-Glyceraldehyde (R02568, EC 4.1.2.13). Catalysed by fructose-bisphosphate aldolase, class II: LPB137_02635.
2-(alpha-D-Mannosyl)-3-phosphoglycerate => 2-O-(alpha-D-Mannosyl)-D-glycerate. 2-(alpha-D-Mannosyl)-3-phosphoglycerate + H2O <=> 2-O-(alpha-D-Mannosyl)-D-glycerate + Orthophosphate (R05790, EC 3.1.3.70). Catalysed by mannosyl-3-phosphoglycerate phosphatase: LPB137_09715.
2-Dehydro-3-deoxy-L-rhamnonate => 2,4-Diketo-3-deoxy-L-fuconate. 2-Dehydro-3-deoxy-L-rhamnonate + NAD+ <=> 2,4-Diketo-3-deoxy-L-fuconate + NADH + H+ (R11339, EC 1.1.1.401). Catalysed by 2-dehydro-3-deoxy-L-rhamnonate dehydrogenase (NAD+): LPB137_03815.
L-Fuculose 1-phosphate => (S)-Lactaldehyde + Glycerone phosphate. L-Fuculose 1-phosphate <=> Glycerone phosphate + (S)-Lactaldehyde (R02262, EC 4.1.2.17). Catalysed by L-fuculose-phosphate aldolase: LPB137_08520.
D-Allose 6-phosphate <=> D-Allulose 6-phosphate (R09030, EC 5.3.1.6). Catalysed by ribose 5-phosphate isomerase B: LPB137_04195.
Mannitol <=> D-Fructose. Mannitol + NAD+ <=> D-Fructose + NADH + H+ (R00868, EC 1.1.1.67). Catalysed by mannitol 2-dehydrogenase: LPB137_07215.

The pathway described above: Fructose and mannose metabolism - Poseidonibacter parvus
KEGG pathway alp00051
Class: Metabolism > Carbohydrate metabolism

[Modules complete in this genome]
GDP-L-Fuc biosynthesis, GDP-Man => GDP-L-Fuc (M01016)
